Pathway: Nucleotide excision repair - Serratia ureilytica
KEGG pathway suri03420
Organism: Serratia ureilytica (Prokaryotes > Bacteria > Enterobacteria > Serratia)
Derived from the reference map by orthology, which does not show that the pathway is active here.
Class: Genetic Information Processing > Replication and repair

Nucleotide excision repair (NER) is a mechanism to recognize and repair bulky DNA damage caused by compounds, environmental carcinogens, and exposure to UV-light. In humans hereditary defects in the NER pathway are linked to at least three diseases: xeroderma pigmentosum (XP), Cockayne syndrome (CS), and trichothiodystrophy (TTD). The repair of damaged DNA involves at least 30 polypeptides within two different sub-pathways of NER known as transcription-coupled repair (TCR-NER) and global genome repair (GGR-NER). TCR refers to the expedited repair of lesions located in the actively transcribed strand of genes by RNA polymerase II (RNAP II). In GGR-NER the first step of damage recognition involves XPC-hHR23B complex together with XPE complex (in prokaryotes, uvrAB complex). The following steps of GGR-NER and TCR-NER are similar.

Genes:
- mfd (J0X03_13870): transcription-repair coupling factor [K03723; EC 5.6.2.4]
- uvrA (J0X03_02080): excinuclease ABC subunit UvrA [K03701]
- uvrB (J0X03_17360): excinuclease ABC subunit [K03702]
- uvrC (J0X03_14715): excinuclease ABC subunit UvrC [K03703]
- uvrD (J0X03_23090): DNA helicase II [K03657; EC 5.6.2.4]
- polA (J0X03_24115): DNA polymerase I [K02335; EC 2.7.7.7]
- ligA (J0X03_06230): NAD-dependent DNA ligase LigA [K01972; EC 6.5.1.2]
